Organism: Burkholderia territorii. Proteins placed by automatic annotation (unreviewed entries).

Other members. Genes: WT27_15410 (A0A106E6Y0)

Pathway: UDP-alpha-D-xylose biosynthesis (nucleotide-sugar biosynthesis) in Burkholderia territorii.
